# Chromatin organisation > post-translational histone modification > histone acetylation > NuA4 histone acetyltransferase complex > module shared with NuA4/SWR1 complexes

Organism: Glycine max
Source: MapMan bin assignment (MapMan store resource 533)

Chromatin organisation > post-translational histone modification > histone acetylation > NuA4 histone acetyltransferase complex > module shared with NuA4/SWR1 complexes > component ARP4 (3):
LOC100819549, LOC100785066, LOC100795390

Chromatin organisation > post-translational histone modification > histone acetylation > NuA4 histone acetyltransferase complex > module shared with NuA4/SWR1 complexes > component YAF9 (6):
LOC100790602 glyma.03g087300 LOC100819921 LOC100799891 glyma.06g231700 glyma.09g222100

Chromatin organisation > post-translational histone modification > histone acetylation > NuA4 histone acetyltransferase complex > module shared with NuA4/SWR1 complexes > recruitment factor component SWC4 (2):
- LOC100808220 (SWR1-complex protein 4)
- LOC100818926 (SWR1-complex protein 4)

Identifier: 12.3.2.1.5
Parent bin: Chromatin organisation > post-translational histone modification > histone acetylation > NuA4 histone acetyltransferase complex
Child terms with annotated genes: Chromatin organisation > post-translational histone modification > histone acetylation > NuA4 histone acetyltransferase complex > module shared with NuA4/SWR1 complexes > component ARP4 (3); Chromatin organisation > post-translational histone modification > histone acetylation > NuA4 histone acetyltransferase complex > module shared with NuA4/SWR1 complexes > component YAF9 (6); Chromatin organisation > post-translational histone modification > histone acetylation > NuA4 histone acetyltransferase complex > module shared with NuA4/SWR1 complexes > recruitment factor component SWC4 (2)
